EMBL GEMs Desulfotomaculum aeronauticum DSM 10349: Valine, leucine, and isoleucine metabolism
Organism: Desulfotomaculum aeronauticum DSM 10349
17 reactions and 15 genes.
The model file names no subsystems; reactions are grouped by the subsystem or pathway that their identifiers have in BiGG, VMH, KEGG or MetaCyc, so a group may be only a fragment of its pathway.

reaction | equation | compartment | EC | gene rule | PMID
3HBCOAHL: 3-hydroxyisobutyryl-CoA hydrolase | H2O + (S)-3-Hydroxyisobutyryl-CoA → CoA + H+ + 3-Hydroxy-2-methylpropanoate | cytosol | 3.1.2.4 | - | -
ACLS: Acetolactate synthase | H+ + 2 Pyruvate → (S)-2-Acetolactate + CO2 | cytosol | 2.2.1.6 | WP_072916406.1 or (WP_072911471.1 and WP_072911473.1) or (WP_072911473.1 and WP_072915332.1) | -
KARA1: Ketol-acid reductoisomerase (2,3-dihydroxy-3-methylbutanoate) | (R)-2,3-Dihydroxy-3-methylbutanoate + NADP+ ⇌ (S)-2-Acetolactate + H+ + NADPH | cytosol | 1.1.1.86 | WP_072911470.1 | -
ACOADH2: Acyl CoA dehydrogenase  isobutyryl CoA | O2 + 2 Isobutyryl-CoA → 2 H2O + 2 2-Methylprop-2-enoyl-CoA | cytosol | 1.3.99.2 | - | -
DHAD1: Dihydroxy-acid dehydratase (2,3-dihydroxy-3-methylbutanoate) | (R)-2,3-Dihydroxy-3-methylbutanoate → 3-Methyl-2-oxobutanoate + H2O | cytosol | 4.2.1.9 | WP_072911474.1 | -
IPPS: 2-isopropylmalate synthase | 3-Methyl-2-oxobutanoate + Acetyl-CoA + H2O → 3-Carboxy-3-hydroxy-4-methylpentanoate + CoA + H+ | cytosol | 2.3.3.13 | WP_072911461.1 or WP_072911467.1 | -
IPPMIb: 2-isopropylmalate hydratase | 2-Isopropylmaleate + H2O ⇌ 3-Carboxy-3-hydroxy-4-methylpentanoate | cytosol | 4.2.1.33 | (WP_072911464.1 and WP_072911465.1) or (WP_072911464.1 and WP_072912204.1) or (WP_072911464.1 and WP_072912207.1) | -
VALTA: Valine transaminase | 2-Oxoglutarate + L-Valine ⇌ 3-Methyl-2-oxobutanoate + L-Glutamate | cytosol | 2.6.1.6 | WP_072916971.1 | -
ILETA: Isoleucine transaminase | 2-Oxoglutarate + L-Isoleucine ⇌ (S)-3-Methyl-2-oxopentanoate + L-Glutamate | cytosol | 2.6.1.42 | WP_072916971.1 | -
LEUTA: Leucine transaminase | 2-Oxoglutarate + L-Leucine ⇌ 4-Methyl-2-oxopentanoate + L-Glutamate | cytosol | 2.6.1.67 | WP_072916971.1 | -
IPMD: 3-isopropylmalate dehydrogenase | 3-Carboxy-2-hydroxy-4-methylpentanoate + NAD+ → 3-Carboxy-4-methyl-2-oxopentanoate + H+ + NADH | cytosol | 1.1.1.85 | WP_072911462.1 | -
OMCDC: 2-Oxo-4-methyl-3-carboxypentanoate decarboxylation | 3-Carboxy-4-methyl-2-oxopentanoate + H+ → 4-Methyl-2-oxopentanoate + CO2 | cytosol | 1.1.1.85 | none (spontaneous) | -
IPPMIa: 3-isopropylmalate dehydratase | 3-Carboxy-2-hydroxy-4-methylpentanoate ⇌ 2-Isopropylmaleate + H2O | cytosol | 4.2.1.33 | (WP_072911464.1 and WP_072911465.1) or (WP_072911464.1 and WP_072912204.1) or (WP_072911464.1 and WP_072912207.1) | -
THRD_L: L-threonine deaminase | L-Threonine → 2-Oxobutanoate + Ammonium | cytosol | 4.3.1.19 | WP_072910827.1 | -
ACHBS: 2-aceto-2-hydroxybutanoate synthase | 2-Oxobutanoate + H+ + Pyruvate → (S)-2-Aceto-2-hydroxybutanoate + CO2 | cytosol | 2.2.1.6 | (WP_072911471.1 and WP_072911473.1) or (WP_072911473.1 and WP_072915332.1) | -
KARA2: Ketol-acid reductoisomerase (2-Acetolactate) | (S)-2-Aceto-2-hydroxybutanoate + H+ + NADPH ⇌ (R)-2,3-Dihydroxy-3-methylpentanoate + NADP+ | cytosol | 1.1.1.86 | WP_072911470.1 | -
DHAD2: Dihydroxy-acid dehydratase (2,3-dihydroxy-3-methylpentanoate) | (R)-2,3-Dihydroxy-3-methylpentanoate → (S)-3-Methyl-2-oxopentanoate + H2O | cytosol | 4.2.1.9 | WP_072911474.1 | -

Genes: WP_072911471.1, WP_072911473.1, WP_072915332.1, WP_072916406.1, WP_072911474.1, WP_072916971.1, WP_072911462.1, WP_072911464.1, WP_072911465.1, WP_072912204.1, WP_072912207.1, WP_072911461.1, WP_072911467.1, WP_072911470.1, WP_072910827.1